dTDP-L-rhamnose biosynthesis

Organism: Chlamydomonas reinhardtii
Source: ChlamyCyc 9.0 (computationally predicted pathway/genome database)

Steps:
1. dTTP + α-D-glucopyranose 1-phosphate + H+ => dTDP-α-D-glucose + diphosphate (EC 2.7.7.24; DTDPGLUCOSEPP-RXN)
   no enzyme is linked to this step in the database
2. dTDP-α-D-glucose => H2O + dTDP-4-dehydro-6-deoxy-α-D-glucopyranose (EC 4.2.1.46; DTDPGLUCDEHYDRAT-RXN)
   enzyme: dTDP-glucose 4,6-dehydratase, encoded by Cre14.g628500, Cre02.g083800, Cre03.g150500; evidence: computational
3. dTDP-4-dehydro-6-deoxy-α-D-glucopyranose => dTDP-4-dehydro-β-L-rhamnose (EC 5.1.3.13; DTDPDEHYDRHAMEPIM-RXN)
   enzyme: dTDP-4-dehydrorhamnose 3,5-epimerase, encoded by Cre09.g387171; evidence: computational
4. dTDP-4-dehydro-β-L-rhamnose + NADPH + H+ <=> dTDP-β-L-rhamnose + NADP+ (EC 1.1.1.133; DTDPDEHYRHAMREDUCT-RXN)
   enzyme: dTDP-α-L-rhamnose synthase, encoded by Cre17.g718250, Cre09.g387171; evidence: computational

Genes (5): Cre14.g628500, Cre02.g083800, Cre03.g150500, Cre09.g387171, Cre17.g718250

Identifier: DTDPRHAMSYN-PWY
Pathway class: dTDP-sugar Biosynthesis
Evidence: computational

Summary:
Supporting evidence for this pathway in Chlamydomonas reinhardtii: Enzyme(s) that catalyzes one or more of the key reactions in this pathway were predicted in Chlamydomonas reinhardtii.

Summary from MetaCyc:

β-L-rhamnopyranose is a deoxysugar that functions as a building block of the glycan component of the lipopolysaccharide present in ECA, the enterobacterial common antigen, and of the O-antigens of many bacterial species [PMID 11114506, 14670712]. L-rhamnose is also a component of the plant cell wall pectic polysaccharides rhamnogalacturonan type I and rhamnogalacturonan type II and is present in diverse plant secondary metabolites including anthocyanins, flavonoids and triterpenoids. L-rhamnose has also been observed in archaebacteria. For example, it is the terminal saccharide of the tetrasaccharide attached to the surface (S)-layer glycoprotein Asn-498 of the halophilic archaeon Haloferax volcanii [PMID 22029420, 24194539, 24831810]. Some bacteria such as the actinomycete Saccharopolyspora spinosa also utilize β-L-rhamnopyranose as a component of secondary metabolites (see spinosyn A biosynthesis for an example) [PMID 11544225] [PMID 19126547].

Like most deoxysugars, β-L-rhamnopyranose is synthesized in the activated form of a nucleotide sugar - dTDP-β-L-rhamnose. However, at least in some plants, such as mung bean (Vigna radiata), both dTDP-β-L-rhamnose and UDP-β-L-rhamnose act as sugar donors for the rhamnosylation of flavonoids [PMID 13864832].

Biosynthesis starts with α-D-glucopyranose 1-phosphate, which is activated by dTTP and converted to dTDP-4-dehydro-6-deoxy-α-D-glucopyranose in two steps. The first enzyme of the pathway, RmlA (RfbA) (EC 2.7.7.24), catalyzes the transfer of a thymidylmonophosphate nucleotide to α-D-glucopyranose 1-phosphate [PMID 11053865]. The second enzyme, RmlB (EC 4.2.1.46), catalyzes the oxidation of the C4 hydroxyl group of the sugar, followed by dehydration [PMID 10666612, 11243820]. These two steps are common in the synthesis of many modified sugars used for O-antigen synthesis (see superpathway of dTDP-glucose-derived O-antigen building blocks biosynthesis).

dTDP-4-dehydro-6-deoxy-α-D-glucopyranose is then converted to dTDP-4-dehydro-β-L-rhamnose by the action of RmlC (EC 5.1.3.13) [PMID 10089454, 10802738]. In most organisms this enzyme only participates in β-L-rhamnopyranose production, although in some streptomyces species it also participates in synthesis of dTDP-4-O-demethyl-β-L-noviose (see dTDP-4-O-demethyl-β-L-noviose biosynthesis) [PMID 15752721].

The final enzyme of this pathway, EC 1.1.1.133, reduces the carbon at the 4th position, resulting in β-L-rhamnopyranose [PMID 10666586].

The pathway is ubiquitous and highly conserved in both Gram-positive and Gram-negative bacteria. It is also found in plants, fungi, and lower eukaryotes [PMID 27009306]. The last two enzymatic activities (epimerase and reductase) are performed in plants by one bifunctional enzyme, NRS/ER [PMID 15020741].
